Organism: Diaminobutyricimonas aerilata. Proteins placed by automatic annotation (unreviewed entries).

Sub-pathway: thiamine diphosphate from thiamine phosphate
Step 1 of 1: thiamine-phosphate kinase (EC 2.7.4.16). Genes: thiL (CLV46_1239, A0A2M9CID3)
  thiamine phosphate + ATP = thiamine diphosphate + ADP [RHEA:15913]

Pathway: thiamine diphosphate biosynthesis (cofactor biosynthesis) in Diaminobutyricimonas aerilata.
